AGORA2 Clostridium stercorarium subsp stercorarium DSM 8532: Methionine and cysteine metabolism
Organism: Clostridium stercorarium subsp stercorarium DSM 8532
17 reactions and 15 genes.

reaction | equation | compartment | EC | gene rule | PMID
Adenosylhomocysteinase | S-Adenosyl-L-homocysteine + H2O <=> Adenosine + L-homocysteine | cytosol | 3.3.1.1 | CLST_RS10275 | -
O-Acetyl-L-homoserine acetate-lyase | O-Acetyl-L-homoserine + Reduced thioredoxin + thiosulfate(2-) <=> Acetate + H+ + L-homocysteine + Sulfite + Oxidized thioredoxin | cytosol | 2.5.1.49 | CLST_RS06890 or CLST_RS09265 | -
cysteine synthase (Thiosulfate) | O-Acetyl-L-serine + Reduced thioredoxin + thiosulfate(2-) <=> Acetate + L-cysteine + H+ + Sulfite + Oxidized thioredoxin | cytosol | 2.5.1.47 | CLST_RS09215 | -
Cysteine Desulfhydrase | L-cysteine + H2O => Hydrogen sulfide + Ammonium + Pyruvate | cytosol | 4.4.1.1 | CLST_RS09230 or CLST_RS00265 | -
O-acetylhomoserine (thiol)-lyase | O-Acetyl-L-homoserine + Hydrogen sulfide => Acetate + H+ + L-homocysteine | cytosol | 2.5.1.49 | CLST_RS06890 or CLST_RS09265 | -
5-MethyltetrahydrofolateL-homocysteine S-methyltransferase | 5-Methyltetrahydrofolate + L-homocysteine <=> H+ + L-methionine + 5,6,7,8-Tetrahydrofolate | cytosol | 2.1.1.13 | CLST_RS12625 or CLST_RS12630 | -
Methionine Adenosyltransferase | ATP + H2O + L-methionine => S-Adenosyl-L-methionine + phosphate + Diphosphate | cytosol | 2.5.1.6 | CLST_RS12110 or CLST_RS10925 | -
L-methionine-S-oxide reductase, reversible | L-Methionine Sulfoxide + Reduced thioredoxin <=> H2O + L-methionine + Oxidized thioredoxin | cytosol | 1.8.4.13, 1.8.4.14 | CLST_RS03510 | -
cysteine synthase | O-Acetyl-L-serine + Hydrogen sulfide => Acetate + L-cysteine + H+ | cytosol | 2.5.1.47 | CLST_RS09215 | -
O-Acetyl-L-homoserine succinate-lyase (adding cysteine) | O-Acetyl-L-homoserine + L-cysteine => Acetate + L-cystathionine + H+ | cytosol | 2.5.1.48 | CLST_RS09225 | -
cystathionine b-lyase | L-cystathionine + H2O => L-homocysteine + Ammonium + Pyruvate | cytosol | 4.4.1.8 | CLST_RS00265 or CLST_RS09230 | -
O-succinylhomoserine lyase reversible | L-cysteine + O-Succinyl-L-homoserine <=> L-cystathionine + H+ + Succinate | cytosol | 4.2.99.9 | CLST_RS09225 | -
O-succinylhomoserine lyase (H2S), irreversible | Hydrogen sulfide + O-Succinyl-L-homoserine => H+ + L-homocysteine + Succinate | cytosol | 4.2.99.9 | CLST_RS09265 or CLST_RS06890 | -
S-adenosylhomocysteine nucleosidase reversible | S-Adenosyl-L-homocysteine + H2O <=> Adenine + S-Ribosyl-L-homocysteine | cytosol | 3.2.2.9 | CLST_RS13130 and CLST_RS13130 | -
homoserine O-succinyltransferase | L-homoserine + Succinyl-CoA => CoA + O-Succinyl-L-homoserine | cytosol | 2.3.1.46 | CLST_RS06895 | -
O-succinylhomoserine lyase (elimination) | H2O + O-Succinyl-L-homoserine => 2-Oxobutanoate + H+ + Ammonium + Succinate | cytosol | - | CLST_RS09225 | -
Serine acetyltransferase (EC 2.3.1.30) | Acetyl-CoA + L-serine => O-Acetyl-L-serine + CoA | cytosol | 2.3.1.30 | CLST_RS01235 | -

Genes: CLST_RS10275, CLST_RS13130, CLST_RS06890, CLST_RS09265, CLST_RS09230, CLST_RS00265, CLST_RS09215, CLST_RS06895, CLST_RS12110, CLST_RS10925, CLST_RS09225, CLST_RS03510, CLST_RS12625, CLST_RS12630, CLST_RS01235